# Phenylalanine metabolism - Bos taurus (cow)
KEGG pathway bta00360
Organism: Bos taurus (cow) (Eukaryotes > Animals > Mammals > Artiodactyla)
Projected from a reference pathway through KEGG orthologs, so not all of it need apply to this organism.
Class: Metabolism > Amino acid metabolism

Reactions:
Phenylacetyl-CoA => Phenylacetylglycine. Phenylacetyl-CoA + Glycine <=> Phenylacetylglycine + CoA (R05841, EC 2.3.1.192). Catalysed by glycine N-phenylacetyltransferase: 112441481, GAT (280801).
Phenylpyruvate <=> L-Phenylalanine. L-Phenylalanine + 2-Oxoglutarate <=> Phenylpyruvate + L-Glutamate (R00694, EC 2.6.1.1, 2.6.1.5). Catalysed by tyrosine aminotransferase: TAT (533481); aspartate aminotransferase, cytoplasmic: GOT1 (281206), GOT1L1 (507913); aspartate aminotransferase, mitochondrial: GOT2 (286886).
Phenylpyruvate => 2-Hydroxyphenylacetate. Phenylpyruvate + Oxygen <=> 2-Hydroxyphenylacetate + CO2 (R01372, EC 1.13.11.27). Catalysed by 4-hydroxyphenylpyruvate dioxygenase: HPD (516058).
Phenylacetaldehyde <=> Phenylacetic acid. Phenylacetaldehyde + NAD+ + H2O <=> Phenylacetic acid + NADH + H+ (R02536, EC 1.2.1.5). Catalysed by aldehyde dehydrogenase (NAD(P)+): ALDH3A1 (281617), 508879, ALDH3B1 (511469).
Phenylacetaldehyde <=> Phenylacetic acid. Phenylacetaldehyde + NADP+ + H2O <=> Phenylacetic acid + NADPH + H+ (R02537, EC 1.2.1.5). Catalysed by aldehyde dehydrogenase (NAD(P)+): ALDH3A1, 508879, ALDH3B1.
Phenylpyruvate <=> 2-Hydroxy-3-phenylpropenoate (R01378, EC 5.3.2.1). Catalysed by phenylpyruvate tautomerase: MIF (280858).
L-Phenylalanine => Phenylpyruvate. L-Phenylalanine + H2O + Oxygen <=> Phenylpyruvate + Ammonia + Hydrogen peroxide (R00689, EC 1.4.3.2). Catalysed by L-amino-acid oxidase: IL4I1 (104968452).
L-Phenylalanine => Phenethylamine. L-Phenylalanine <=> Phenethylamine + CO2 (R00699, EC 4.1.1.28). Catalysed by aromatic-L-amino-acid/L-tryptophan decarboxylase: DDC (280762).
Phenethylamine <=> Phenylacetaldehyde. Phenethylamine + Oxygen + H2O <=> Phenylacetaldehyde + Ammonia + Hydrogen peroxide (R02613, EC 1.4.3.21, 1.4.3.4). Catalysed by monoamine oxidase: MAOA (281293), MAOB (338445); primary-amine oxidase: 100138645, AOC2 (100336082), AOC3 (281002), SAO (789307).
L-Phenylalanine => L-Tyrosine. Tetrahydrobiopterin + L-Phenylalanine + Oxygen <=> Dihydrobiopterin + L-Tyrosine + H2O (R01795, EC 1.14.16.1). Catalysed by phenylalanine-4-hydroxylase: PAH (510583).

Compounds on the reference map, across all species:
Pyruvate; Acetyl-CoA; Succinate; L-Phenylalanine; L-Tyrosine; Acetaldehyde; Succinyl-CoA; Fumarate; Phenylpyruvate; trans-Cinnamate; Benzoyl-CoA; Phenylacetyl-CoA; 2-Hydroxy-2,4-pentadienoate; Phenylacetaldehyde; 4-Hydroxyphenylacetate; 3-(2-Hydroxyphenyl)propanoate; trans-2-Hydroxycinnamate; alpha-Oxo-benzeneacetic acid; 3-Oxoadipyl-CoA; D-Phenylalanine; 2-Phenylacetamide; 2-Hydroxy-3-phenylpropenoate; N-Acetyl-L-phenylalanine; 4-Hydroxy-2-oxopentanoate; 3-(2,3-Dihydroxyphenyl)propanoate; Phenylacetylglutamine; 2-Hydroxy-6-oxonona-2,4-diene-1,9-dioate; Phenethylamine; 3-Hydroxyphenylacetate; Phenylacetylglycine; Phenyllactate; Phenylpropanoate; 2-Hydroxyphenylacetate; Phenylethyl alcohol; 2,6-Dihydroxyphenylacetate; Phenylacetic acid; 3-(3-Hydroxyphenyl)propanoic acid; cis-3-(Carboxy-ethyl)-3,5-cyclo-hexadiene-1,2-diol; trans-3-Hydroxycinnamate; cis-3-(3-Carboxyethenyl)-3,5-cyclohexadiene-1,2-diol; trans-2,3-Dihydroxycinnamate; 2-Hydroxy-6-ketononatrienedioate; 5-Carboxy-2-pentenoyl-CoA; (3S)-3-Hydroxyadipyl-CoA; Phenylglyoxylyl-CoA; 3-Oxo-5,6-dehydrosuberyl-CoA; 3-Oxo-5,6-dehydrosuberyl-CoA semialdehyde; 2-Oxepin-2(3H)-ylideneacetyl-CoA; 2-(1,2-Epoxy-1,2-dihydrophenyl)acetyl-CoA; Polyporic acid

Related pathways:
Glycolysis / Gluconeogenesis; Citrate cycle (TCA cycle); Tyrosine metabolism; Phenylalanine, tyrosine and tryptophan biosynthesis

References:
Nishizuka Y et al. [Cellular Functions and Metabolic Maps] (In Japanese) Tokyo Kagaku Dojin (1997)
Arai H et al. Genetic organization and characteristics of the 3-(3-hydroxyphenyl)propionic acid degradation pathway of Comamonas testosteroni TA441. Microbiology 145 ( Pt 10):2813-20 (1999) doi:10.1099/00221287-145-10-2813
Diaz E et al. Characterization of the hca cluster encoding the dioxygenolytic pathway for initial catabolism of 3-phenylpropionic acid in Escherichia coli K-12. J Bacteriol 180:2915-23 (1998) PMID:9603882
Ferrandez A et al. Genetic characterization and expression in heterologous hosts of the 3-(3-hydroxyphenyl)propionate catabolic pathway of Escherichia coli K-12. J Bacteriol 179:2573-81 (1997) PMID:9098055
Hwang JY et al. Simultaneous synthesis of 2-phenylethanol and L-homophenylalanine using aromatic transaminase with yeast Ehrlich pathway. Biotechnol Bioeng 102:1323-9 (2009) doi:10.1002/bit.22178
Teufel R et al. Bacterial phenylalanine and phenylacetate catabolic pathway revealed. Proc Natl Acad Sci U S A 107:14390-5 (2010) doi:10.1073/pnas.1005399107
